Organism: Acer truncatum
Source: MapMan bin assignment (PLAZA 5.0)

Elongation complex (45):
Atru.chr4.2311 Atru.chr7.1815 Atru.chr12.577 Atru.chr4.2292 Atru.chr7.1253 Atru.chr4.2307 Atru.chr3.1251 Atru.chr12.578 Atru.chr5.3026 Atru.chr7.2361 Atru.chr12.478 Atru.chr4.2309 Atru.chr7.2240 Atru.chr4.2306 Atru.chr4.2295 Atru.chr1.595 Atru.chr3.506 Atru.chr4.2822 Atru.chr12.456 Atru.chr7.1033 Atru.chr4.2305 Atru.chr4.2885 Atru.chr2.79 Atru.chr5.3025 Atru.chr6.1999
Atru.chr6.847 Atru.chr4.2296 Atru.chr4.2890 Atru.chr11.1250 Atru.chr6.628 Atru.chr4.2824 Atru.chr6.856 Atru.chr4.2293 Atru.chr8.1964 Atru.chr4.2308 Atru.chr11.2202 Atru.chr3.3800 Atru.chr11.2254 Atru.chr13.460 Atru.chr4.2882 Atru.chr5.752 Atru.chr4.2294 Atru.chr4.2299 Atru.chr3.3801 Atru.chr6.852

Very long chain elongation (1):
Atru.chr13.1004

MapMan bin: Lipid metabolism > fatty acid biosynthesis > endoplasmic reticulum-localized fatty acid elongase (FAE) system
Identifier: 5.1.6
Parent bin: Lipid metabolism > fatty acid biosynthesis
Child terms with annotated genes: Lipid metabolism > fatty acid biosynthesis > endoplasmic reticulum-localized fatty acid elongase (FAE) system > fatty acid elongation complex (45); Lipid metabolism > fatty acid biosynthesis > endoplasmic reticulum-localized fatty acid elongase (FAE) system > very long chain fatty acid elongation (1)
